Cyanoamino acid metabolism - Actinobacillus delphinicola
KEGG pathway adp00460
Organism: Actinobacillus delphinicola (Prokaryotes > Bacteria > other Gammaproteobacteria > Actinobacillus)
Derived from the reference map by orthology, which does not show that the pathway is active here.
Class: Metabolism > Metabolism of other amino acids

## Reactions
L-Aspartate => L-Asparagine. ATP + L-Aspartate + Ammonia <=> AMP + Diphosphate + L-Asparagine (R00483, EC 6.3.1.1). Catalysed by aspartate--ammonia ligase: asnA (NCTC12871_00950).
L-Asparagine => L-Aspartate. L-Asparagine + H2O <=> L-Aspartate + Ammonia (R00485, EC 3.5.1.1). Catalysed by L-asparaginase: ansB_1 (NCTC12871_00062), ansB_2 (NCTC12871_00963).
Glycine <=> L-Serine. 5,10-Methylenetetrahydrofolate + Glycine + H2O <=> Tetrahydrofolate + L-Serine (R00945, EC 2.1.2.1). Catalysed by glycine hydroxymethyltransferase: glyA (NCTC12871_01613).
